EMBL GEMs Pseudaminobacter manganicus JH 7: Glyoxylate and dicarboxylate metabolism
Organism: Pseudaminobacter manganicus JH 7
4 reactions and 6 genes.
The model file names no subsystems; reactions are grouped by the subsystem or pathway that their identifiers have in BiGG, VMH, KEGG or MetaCyc, so a group may be only a fragment of its pathway.

1. Glycolate oxidase (GLYCTO1), EC 1.1.3.15
   Glycolate + O2 -> Glyoxylate + Hydrogen peroxide  (cytosol)
   Genes: WP_080919962.1 and WP_080919963.1 and WP_080919983.1

2. Glyoxylate oxidase (GLXO1)
   Glyoxylate + H2O + NAD+ -> 2 H+ + NADH + Oxalate  (cytosol)
   Genes: WP_080919890.1

3. Serine-glyoxilate aminotransferase (SPT_syn), EC 2.6.1.45
   Glyoxylate + L-Serine <-> Glycine + Hydroxypyruvate  (cytosol)
   Genes: WP_080917882.1

4. Glycine oxidase (GLYO1), EC 1.4.3.19, 1.4.3.3
   Glycine + H2O + O2 -> Glyoxylate + Hydrogen peroxide + Ammonium  (cytosol)
   Genes: WP_080918049.1